One subsystem of AGORA2 Clostridium isatidis DSM 15098, a genome-scale metabolic model of Clostridium isatidis DSM 15098, version 2.01: 4 reactions and 4 genes.

reaction | equation | compartment | EC | gene rule | PMID
Dimethylallyltranstransferase | Dimethylallyl diphosphate + Isopentenyl diphosphate → Geranyl diphosphate + Diphosphate | cytosol | 2.5.1.1 | unknown genes and Clostridium_isatidis_DSM_15098__.RAST.CDS.829 | -
Geranyltranstransferase | Geranyl diphosphate + Isopentenyl diphosphate → Farnesyl diphosphate + Diphosphate | cytosol | 2.5.1.10 | Clostridium_isatidis_DSM_15098__.RAST.CDS.829 and unknown genes | -
Farnesyltranstransferase | Farnesyl diphosphate + Isopentenyl diphosphate → 2-trans,6-trans,10-trans-geranylgeranyl diphosphate(3-) + Diphosphate | cytosol | 2.5.1.29 | Clostridium_isatidis_DSM_15098__.RAST.CDS.2362 or Clostridium_isatidis_DSM_15098__.RAST.CDS.2363 | -
Farnesyltranstransferase (Trans, Trans, Cis-Geranylgeranyl Diphosphate-Generating) | Farnesyl diphosphate + Isopentenyl diphosphate → Diphosphate + trans,trans,cis-Geranylgeranyl diphosphate | cytosol | 2.5.1.- | Clostridium_isatidis_DSM_15098__.RAST.CDS.1099 | -

Genes: Clostridium_isatidis_DSM_15098__.RAST.CDS.829, Clostridium_isatidis_DSM_15098__.RAST.CDS.2362, Clostridium_isatidis_DSM_15098__.RAST.CDS.2363, Clostridium_isatidis_DSM_15098__.RAST.CDS.1099

Subsystem: Cholesterol metabolism